Purine nucleoside salvage in Mycobacterium angelicum

Class: Purine metabolism. Proteins placed by automatic annotation (unreviewed entries).

Member: purine-nucleoside phosphorylase (EC 2.4.2.1). Genes: BST12_01440 (A0A1X0A932)
  a purine 2'-deoxy-D-ribonucleoside + phosphate = a purine nucleobase + 2-deoxy-alpha-D-ribose 1-phosphate [RHEA:36431]
